Pathway: Protein export - Mycoplasmopsis columbinasalis
KEGG pathway mcob03060
Organism: Mycoplasmopsis columbinasalis (Prokaryotes > Bacteria > Mycoplasmatota > Mycoplasmopsis)
Projected from a reference pathway through KEGG orthologs, so not all of it need apply to this organism.
Class: Genetic Information Processing > Folding, sorting and degradation

The protein export is the active transport of proteins from the cytoplasm to the exterior of the cell, or to the periplasmic compartment in Gram-negative bacteria. The sec dependent pathway is the general protein export system that transports newly synthesized proteins into or across the cell membrane. The translocation channel is formed from a conserved trimeric membrane protein complex, called the Sec61/SecY complex. The twin-arginine translocation (Tat) pathway is another protein transport system that transports folded proteins in bacteria, archaea, and chloroplasts. Many Tat systems comprise three functionally different membrane proteins, TatA, TatB, and TatC, but TatA and TatE seem to have overlapping functions, with TatA having by far the more important role.

Genes:
  secY (NCTC10184_00534): preprotein translocase subunit SecY [K03076]
  secG (NCTC10184_00205): preprotein translocase subunit SecG [K03075]
  secDF (NCTC10184_00511): bifunctional preprotein translocase subunit SecD/SecF [K12257]
  NCTC10184_00372: putative inner membrane protein translocase component YidC [K03217]
  secA (NCTC10184_00661): preprotein translocase subunit SecA [K03070; EC 7.4.2.8]
  srp54 (NCTC10184_00385): signal recognition particle subunit [K03106; EC 3.6.5.4]
  ftsY (NCTC10184_00318): signal recognition particle-docking protein FtsY [K03110]
  lspA (NCTC10184_00147): lipoprotein signal peptidase [K03101; EC 3.4.23.36]
